MapMan bin: Protein biosynthesis > organelle machinery > plastidial ribosome > small ribosomal subunit proteome > component psRPS1
Species: Chenopodium quinoa
Database: MapMan bin assignment (PLAZA 5.0)
Identifier: 17.7.2.2.1
Parent bin: Protein biosynthesis > organelle machinery > plastidial ribosome > small ribosomal subunit proteome

Genes assigned to this bin (2):
- AUR62030017
- LOC110717537 (30S ribosomal protein S1, chloroplastic)
